MapMan bin: Lipid metabolism > glycerolipid biosynthesis > phosphatidylserine > base-exchange pathway
Species: Anthoceros agrestis
Database: MapMan bin assignment (PLAZA 5.0)
Identifier: 5.2.6.1
Parent bin: Lipid metabolism > glycerolipid biosynthesis > phosphatidylserine
Child terms with annotated genes: Lipid metabolism > glycerolipid biosynthesis > phosphatidylserine > base-exchange pathway > base-exchange-type phosphatidylserine synthase (1)

Lipid metabolism > glycerolipid biosynthesis > phosphatidylserine > base-exchange pathway > base-exchange-type phosphatidylserine synthase (1):
- AagrBONN_evm.TU.Sc2ySwM_117.3898
